Carbohydrate metabolism > fermentation > acetic acid biosynthesis
Dioscorea dumetorum, MapMan bin assignment (PLAZA 5.0)

Identifier: 3.11.1
Parent bin: Carbohydrate metabolism > fermentation
Child terms with annotated genes: Carbohydrate metabolism > fermentation > acetic acid biosynthesis > pyruvate decarboxylase (PDC) (4); Carbohydrate metabolism > fermentation > acetic acid biosynthesis > alcohol dehydrogenase (ADH) (4); Carbohydrate metabolism > fermentation > acetic acid biosynthesis > aldehyde dehydrogenase (ALDH2B) (3)

Carbohydrate metabolism > fermentation > acetic acid biosynthesis > pyruvate decarboxylase (PDC) (4):
DDU256G0753, DDU173G0016, DDU174G0029, DDU550G0232

Carbohydrate metabolism > fermentation > acetic acid biosynthesis > alcohol dehydrogenase (ADH) (4):
DDU521G0264 DDU521G0461 DDU655G0016 DDU655G0027

Carbohydrate metabolism > fermentation > acetic acid biosynthesis > aldehyde dehydrogenase (ALDH2B) (3):
DDU300G0008 DDU506G0099 DDU363G0002
